Fatty acid biosynthesis in Medioppia subpectinata

Class: Lipid metabolism. Proteins placed by automatic annotation (unreviewed entries).

Member: 3-hydroxyacyl-[acyl-carrier-protein] dehydratase (EC 4.2.1.59); 3-oxoacyl-[acyl-carrier-protein] reductase (EC 1.1.1.100); beta-ketoacyl-[acyl-carrier-protein] synthase I (EC 2.3.1.41); enoyl-[acyl-carrier-protein] reductase (NADPH, Re-specific) (EC 1.3.1.39); enoyl-[acyl-carrier-protein] reductase (EC 1.3.1.104); [acyl-carrier-protein] S-acetyltransferase (EC 2.3.1.38); oleoyl-[acyl-carrier-protein] hydrolase (EC 3.1.2.14). Genes: OSB1V03_LOCUS974 (A0A7R9KEX7)
  a (3R)-hydroxyacyl-[ACP] = a (2E)-enoyl-[ACP] + H2O [RHEA:13097]
  (3R)-hydroxydecanoyl-[ACP] = (2E)-decenoyl-[ACP] + H2O [RHEA:41860]
  a (3R)-hydroxyacyl-[ACP] + NADP(+) = a 3-oxoacyl-[ACP] + NADPH + H(+) [RHEA:17397]
  a fatty acyl-[ACP] + malonyl-[ACP] + H(+) = a 3-oxoacyl-[ACP] + holo-[ACP] + CO2 [RHEA:22836]
  octanoyl-[ACP] + malonyl-[ACP] + H(+) = 3-oxodecanoyl-[ACP] + holo-[ACP] + CO2 [RHEA:41852]
  dodecanoyl-[ACP] + malonyl-[ACP] + H(+) = 3-oxotetradecanoyl-[ACP] + holo-[ACP] + CO2 [RHEA:41884]
  decanoyl-[ACP] + malonyl-[ACP] + H(+) = 3-oxododecanoyl-[ACP] + holo-[ACP] + CO2 [RHEA:41868]
  hexanoyl-[ACP] + malonyl-[ACP] + H(+) = 3-oxooctanoyl-[ACP] + holo-[ACP] + CO2 [RHEA:41836]
  tetradecanoyl-[ACP] + malonyl-[ACP] + H(+) = 3-oxohexadecanoyl-[ACP] + holo-[ACP] + CO2 [RHEA:41900]
  butanoyl-[ACP] + malonyl-[ACP] + H(+) = 3-oxohexanoyl-[ACP] + holo-[ACP] + CO2 [RHEA:41820]
  a 2,3-saturated acyl-[ACP] + NADP(+) = a (2E)-enoyl-[ACP] + NADPH + H(+) [RHEA:22564]
  (3R)-hydroxyhexadecanoyl-[ACP] = (2E)-hexadecenoyl-[ACP] + H2O [RHEA:41908]
  (3R)-hydroxyoctanoyl-[ACP] = (2E)-octenoyl-[ACP] + H2O [RHEA:41844]
  3-oxohexadecanoyl-[ACP] + NADPH + H(+) = (3R)-hydroxyhexadecanoyl-[ACP] + NADP(+) [RHEA:41904]
  3-oxobutanoyl-[ACP] + NADPH + H(+) = (3R)-hydroxybutanoyl-[ACP] + NADP(+) [RHEA:41804]
  3-oxohexanoyl-[ACP] + NADPH + H(+) = (3R)-hydroxyhexanoyl-[ACP] + NADP(+) [RHEA:41824]
  hexadecanoyl-[ACP] + malonyl-[ACP] + H(+) = 3-oxooctadecanoyl-[ACP] + holo-[ACP] + CO2 [RHEA:41916]
  (3R)-hydroxydodecanoyl-[ACP] = (2E)-dodecenoyl-[ACP] + H2O [RHEA:41876]
  (2E)-butenoyl-[ACP] + NADPH + H(+) = butanoyl-[ACP] + NADP(+) [RHEA:41812]
  3-oxooctanoyl-[ACP] + NADPH + H(+) = (3R)-hydroxyoctanoyl-[ACP] + NADP(+) [RHEA:41840]
  (3R)-hydroxyhexanoyl-[ACP] = (2E)-hexenoyl-[ACP] + H2O [RHEA:41828]
  3-oxodecanoyl-[ACP] + NADPH + H(+) = (3R)-hydroxydecanoyl-[ACP] + NADP(+) [RHEA:41856]
  (3R)-hydroxytetradecanoyl-[ACP] = (2E)-tetradecenoyl-[ACP] + H2O [RHEA:41892]
  (3R)-hydroxybutanoyl-[ACP] = (2E)-butenoyl-[ACP] + H2O [RHEA:41808]
  (2E)-tetradecenoyl-[ACP] + NADPH + H(+) = tetradecanoyl-[ACP] + NADP(+) [RHEA:41896]
  3-oxododecanoyl-[ACP] + NADPH + H(+) = (3R)-hydroxydodecanoyl-[ACP] + NADP(+) [RHEA:41872]
  acetyl-[ACP] + malonyl-[ACP] + H(+) = 3-oxobutanoyl-[ACP] + holo-[ACP] + CO2 [RHEA:41800]
  3-oxotetradecanoyl-[ACP] + NADPH + H(+) = (3R)-hydroxytetradecanoyl-[ACP] + NADP(+) [RHEA:41888]
  (2E)-octenoyl-[ACP] + NADPH + H(+) = octanoyl-[ACP] + NADP(+) [RHEA:41848]
  (3R)-hydroxyoctadecanoyl-[ACP] = (2E)-octadecenoyl-[ACP] + H2O [RHEA:41924]
  (2E)-decenoyl-[ACP] + NADPH + H(+) = decanoyl-[ACP] + NADP(+) [RHEA:41864]
  (2E)-dodecenoyl-[ACP] + NADPH + H(+) = dodecanoyl-[ACP] + NADP(+) [RHEA:41880]
  holo-[ACP] + acetyl-CoA = acetyl-[ACP] + CoA [RHEA:41788]
  hexadecanoyl-[ACP] + H2O = hexadecanoate + holo-[ACP] + H(+) [RHEA:41932]
  (2E)-hexenoyl-[ACP] + NADPH + H(+) = hexanoyl-[ACP] + NADP(+) [RHEA:41832]
  (2E)-hexadecenoyl-[ACP] + NADPH + H(+) = hexadecanoyl-[ACP] + NADP(+) [RHEA:41912]
  3-oxooctadecanoyl-[ACP] + NADPH + H(+) = (3R)-hydroxyoctadecanoyl-[ACP] + NADP(+) [RHEA:41920]
  (2E)-octadecenoyl-[ACP] + NADPH + H(+) = octadecanoyl-[ACP] + NADP(+) [RHEA:41928]
  tetradecanoyl-[ACP] + H2O = tetradecanoate + holo-[ACP] + H(+) [RHEA:30123]
Member: very-long-chain (3R)-3-hydroxyacyl-CoA dehydratase (EC 4.2.1.134). Genes: OSB1V03_LOCUS9922 (A0A7R9KWA3), OSB1V03_LOCUS14080 (A0A7R9L2G8), OSB1V03_LOCUS16534 (A0A7R9Q981)
  a very-long-chain (3R)-3-hydroxyacyl-CoA = a very-long-chain (2E)-enoyl-CoA + H2O [RHEA:45812]
Other members. Genes: OSB1V03_LOCUS1346 (A0A7R9KD44), OSB1V03_LOCUS1262 (A0A7R9KEP5), OSB1V03_LOCUS1554 (A0A7R9KF99), OSB1V03_LOCUS1282 (A0A7R9KFH4), OSB1V03_LOCUS2777 (A0A7R9KFS1), OSB1V03_LOCUS1756 (A0A7R9KG47), OSB1V03_LOCUS3152 (A0A7R9KGU8), OSB1V03_LOCUS2363 (A0A7R9KHK2), OSB1V03_LOCUS4095 (A0A7R9KIF7), OSB1V03_LOCUS4486 (A0A7R9KJ46), OSB1V03_LOCUS4938 (A0A7R9KJY0), OSB1V03_LOCUS5242 (A0A7R9KK78), OSB1V03_LOCUS5243 (A0A7R9KKG8), OSB1V03_LOCUS5245 (A0A7R9KMG3), OSB1V03_LOCUS5133 (A0A7R9KMP3), OSB1V03_LOCUS5442 (A0A7R9KMS3), OSB1V03_LOCUS7299 (A0A7R9KPC2), OSB1V03_LOCUS7623 (A0A7R9KPW3), OSB1V03_LOCUS8025 (A0A7R9KQP1), OSB1V03_LOCUS8056 (A0A7R9KQR1), OSB1V03_LOCUS8138 (A0A7R9KQV0), OSB1V03_LOCUS8882 (A0A7R9KS81), OSB1V03_LOCUS8067 (A0A7R9KT12), OSB1V03_LOCUS10592 (A0A7R9KVG3), OSB1V03_LOCUS10352 (A0A7R9KX51), OSB1V03_LOCUS10419 (A0A7R9KX68), OSB1V03_LOCUS12150 (A0A7R9KYU1), OSB1V03_LOCUS12637 (A0A7R9L043), OSB1V03_LOCUS13292 (A0A7R9L0V9), OSB1V03_LOCUS13586 (A0A7R9L190), OSB1V03_LOCUS18278 (A0A7R9LFL0), OSB1V03_LOCUS1374 (A0A7R9PUK9), OSB1V03_LOCUS2342 (A0A7R9PV01), OSB1V03_LOCUS2362 (A0A7R9PVI2), OSB1V03_LOCUS2335 (A0A7R9PVY2), OSB1V03_LOCUS3443 (A0A7R9PW72), OSB1V03_LOCUS4180 (A0A7R9PXL4), OSB1V03_LOCUS6525 (A0A7R9PZ39), OSB1V03_LOCUS6776 (A0A7R9PZB0), OSB1V03_LOCUS6249 (A0A7R9PZJ5), OSB1V03_LOCUS8733 (A0A7R9Q121), OSB1V03_LOCUS10127 (A0A7R9Q2A4), OSB1V03_LOCUS9728 (A0A7R9Q2S7), OSB1V03_LOCUS11930 (A0A7R9Q430), OSB1V03_LOCUS12149 (A0A7R9Q4X6), OSB1V03_LOCUS19179 (A0A7R9QFP0)
